EMBL GEMs Siansivirga zeaxanthinifaciens CC SAMT 1: Folate biosynthesis
Organism: Siansivirga zeaxanthinifaciens CC SAMT 1
3 reactions and 2 genes.
The model file names no subsystems; reactions are grouped by the subsystem or pathway that their identifiers have in BiGG, VMH, KEGG or MetaCyc, so a group may be only a fragment of its pathway.

1. Dihydroneopterin aldolase (DHNPA_1)
   Dihydroneopterin → Glycolaldehyde + 2 Amino 4 hydroxy 6 hydroxymethyl 7 8 dihydropteridine  (cytosol)
   Genes: WP_044637603.1

2. Dihydropteroate synthase (DHPS)
   4-Aminobenzoate + 2 Amino 4 hydroxy 6 hydroxymethyl 7 8 dihydropteridine → Dihydropteroate + H2O  (cytosol)
   Genes: WP_044638249.1

3. PABB, EC 2.6.1.85
   Chorismate + Ammonium → 4-amino-4-deoxychorismate + H2O  (cytosol)

Genes: WP_044637603.1, WP_044638249.1